KDO(2)-lipid A biosynthesis in Enterovibrio nigricans DSM 22720

Class: Glycolipid biosynthesis. Proteins placed by automatic annotation (unreviewed entries).

Sub-pathway: KDO(2)-lipid A from CMP-3-deoxy-D-manno-octulosonate and lipid IV(A)
Step 4 of 4: acyl-Kdo2-lipid IVA acyltransferase (EC 2.3.1.243). Genes: lpxM (SAMN02745132_01751, A0A1T4UH96)
  an alpha-Kdo-(2->4)-alpha-Kdo-(2->6)-(acyl)-lipid IVA + a fatty acyl-[ACP] = an alpha-Kdo-(2->4)-alpha-Kdo-(2->6)-lipid A + holo-[ACP] [RHEA:69400]

Not placed at a step:
Other members. Genes: acpP (SAMN02745132_03339, A0A1T4V6Y8)
